Carbohydrate-active enzymes of one genome, by CAZy family (locus or protein name [GenBank protein]).
Glycoside Hydrolases (GH) in 70 proteins; GlycosylTransferases (GT) in 82 proteins; Polysaccharide Lyases (PL) in 1 proteins; Carbohydrate Esterases (CE) in 4 proteins; Carbohydrate-Binding Modules (CBM) in 9 proteins

GH1
  ISN39_16515 [QPB19167.1]
GH2
  ISN39_00610 [QPB20076.1]
  ISN39_16825 [QPB19226.1]
  ISN39_18340 [QPB19501.1]
  ISN39_09670 [QPB21671.1]
GH3
  ISN39_06900 (NagZ) [QPB21181.1]
GH4
  ISN39_29100 [QPB23543.1]
  ISN39_29075 [QPB23538.1]
GH5
  ISN39_20375 [QPB22143.1]
GH8
  ISN39_27300 [QPB23235.1]
GH13
  ISN39_11830 [QPB18377.1]
  ISN39_01960 [QPB20312.1]
  ISN39_26970 (TreY) [QPB23179.1]
  ISN39_29160 (TreS) [QPB23551.1]
GH16
  ISN39_12575 [QPB18506.1]
  ISN39_13500 [QPB18673.1]
  ISN39_26345 [QPB24103.1]
  ISN39_27125 [QPB23207.1]
GH18
  ISN39_31475 [QPB23955.1]
GH19
  ISN39_04120 [QPB20701.1]
GH20
  ISN39_24350 [QPB22713.1]
GH23
  ISN39_04495 [QPB20768.1]
  ISN39_32290 [QPB24259.1]
  ISN39_33475 [QPB24465.1]
  ISN39_29030 [QPB23531.1]
  ISN39_10815 [QPB21867.1]
  ISN39_10790 [QPB21862.1]
  ISN39_32270 [QPB24255.1]
  ISN39_33495 [QPB24469.1]
GH25
  ISN39_24125 [QPB22674.1]
  ISN39_10835 [QPB21871.1]
  ISN39_04730 [QPB21944.1]
  ISN39_27130 [QPB23208.1]
GH26
  ISN39_07045 [QPB21209.1]
GH28
  ISN39_22920 [QPB22464.1]
GH29
  ISN39_31520 [QPB23962.1]
GH33
  ISN39_25755 [QPB22962.1]
GH38
  ISN39_29125 [QPB23548.1]
GH39
  ISN39_31480 [QPB23956.1]
GH42
  ISN39_28520 (fragment) [QPB23439.1]
GH43+CBM91
  ISN39_09650 [QPB21667.1]
GH51
  ISN39_31330 [QPB23928.1]
GH63
  ISN39_24330 [QPB22709.1]
GH78
  ISN39_25665 [QPB22945.1]
GH94
  ISN39_14645 [QPB18850.1]
GH102
  ISN39_19075 [QPB19631.1]
GH103
  ISN39_19835 [QPB19757.1]
  ISN39_16055 [QPB19085.1]
  ISN39_18905 [QPB19599.1]
  ISN39_10840 [QPB21872.1]
GH105
  ISN39_22925 [QPB22465.1]
GH127
  ISN39_26155 [QPB23032.1]
GH144
  ISN39_01035 [QPB20144.1]
  ISN39_14650 [QPB18851.1]
  ISN39_18275 [QPB19488.1]
GH154
  ISN39_19575 [QPB19712.1]
  ISN39_22415 [QPB22385.1]
GHnc
  ISN39_01115 [QPB20159.1]
  ISN39_01835 [QPB21908.1]
  ISN39_35465 [QPB24755.1]
GHnc+GH13
  ISN39_29165 [QPB23552.1]
GT1
  ISN39_28740 [QPB23479.1]
  ISN39_22420 (fragment) [QPB22386.1]
  ISN39_28750 [QPB23480.1]
  ISN39_22425 (fragment) [QPB22387.1]
GT2
  ISN39_13520 [QPB18675.1]
  ISN39_18325 [QPB19498.1]
  ISN39_13485 [QPB18671.1]
  ISN39_11075 [QPB18249.1]
  ISN39_13515 [QPB18674.1]
  ISN39_01560 [QPB20236.1]
  ISN39_19395 [QPB19685.1]
  ISN39_04335 [QPB20739.1]
  ISN39_26335 [QPB23063.1]
  ISN39_25235 [QPB22865.1]
  ISN39_21355 [QPB22219.1]
  ISN39_28220 [QPB23390.1]
  ISN39_07235 [QPB21243.1]
  ISN39_07035 [QPB21207.1]
  ISN39_22390 [QPB22380.1]
  ISN39_13480 [QPB22050.1]
  ISN39_26300 [QPB23058.1]
  ISN39_13510 [QPB22051.1]
  ISN39_27525 [QPB23271.1]
  ISN39_27310 (BcsA) [QPB23237.1]
  ISN39_34565 (NodC) [QPB24633.1]
GT2+GT4
  ISN39_19430 [QPB19690.1]
GT4
  ISN39_19385 [QPB19683.1]
  ISN39_11875 [QPB18385.1]
  ISN39_12405 [QPB18479.1]
  ISN39_18320 [QPB19497.1]
  ISN39_19370 [QPB19680.1]
  ISN39_12625 [QPB18516.1]
  ISN39_12610 [QPB18513.1]
  ISN39_12410 (GlF) [QPB18480.1]
  ISN39_19420 [QPB19688.1]
  ISN39_27560 [QPB23277.1]
  ISN39_27585 [QPB24125.1]
  ISN39_31455 [QPB23951.1]
  ISN39_28745 [QPB24146.1]
  ISN39_05220 [QPB20899.1]
  ISN39_28685 [QPB23469.1]
  ISN39_11295 [QPB22021.1]
  ISN39_27570 (fragment) [QPB24123.1]
  ISN39_23230 [QPB22522.1]
  ISN39_31405 [QPB23941.1]
  ISN39_34785 [QPB24667.1]
  ISN39_34780 [QPB24842.1]
GT4+GH1
  ISN39_12400 [QPB18478.1]
GT5
  ISN39_16240 (GlgA) [QPB19117.1]
GT8
  ISN39_15615 [QPB22095.1]
  ISN39_26295 (fragment) [QPB23057.1]
GT19
  ISN39_07595 (LpxB) [QPB21302.1]
GT20
  ISN39_20880 (OtsA) [QPB19944.1]
GT23
  ISN39_34810 [QPB24670.1]
GT26
  ISN39_01920 [QPB20304.1]
  ISN39_31450 [QPB23950.1]
GT28
  ISN39_10730 (MurG) [QPB21851.1]
GT30
  ISN39_02645 (WaaA) [QPB20434.1]
GT32
  ISN39_13850 (fragment) [QPB18732.1]
  ISN39_13915 (fragment) [QPB22061.1]
GT35
  ISN39_16225 [QPB19114.1]
GT41
  ISN39_01790 [QPB21907.1]
GT51
  ISN39_19995 [QPB19786.1]
  ISN39_04100 [QPB20700.1]
  ISN39_05765 [QPB20996.1]
  ISN39_18515 (MtgA) [QPB22123.1]
  ISN39_26975 (PbpC) [QPB23180.1]
  ISN39_26710 [QPB23134.1]
GT73
  ISN39_13705 [QPB18708.1]
GT83
  ISN39_04330 [QPB20738.1]
GT84+GH189+GH94
  ISN39_18600 [QPB19549.1]
GT102
  ISN39_07200 [QPB21236.1]
GT107
  ISN39_13815 [QPB22060.1]
GT119
  ISN39_10735 (FtsW) [QPB21852.1]
GTnc
  ISN39_12615 [QPB18514.1]
  ISN39_13795 [QPB18723.1]
  ISN39_02785 [QPB20459.1]
  ISN39_13735 [QPB18712.1]
  ISN39_26340 [QPB23064.1]
  ISN39_12415 [QPB22036.1]
  ISN39_22380 (fragment) [QPB22378.1]
PL1
  ISN39_27555 [QPB23276.1]
CE4
  ISN39_12095 (PuuE) [QPB18425.1]
  ISN39_34560 (NodB) [QPB24632.1]
CE9
  ISN39_18385 (NagA) [QPB22122.1]
CE11
  ISN39_10685 [QPB21842.1]
CBM48+GH13
  ISN39_16250 (GlgX) [QPB19119.1]
  ISN39_16230 (GlgB) [QPB19115.1]
  ISN39_29155 (GlgB) [QPB23550.1]
  ISN39_28340 (TreZ) [QPB23407.1]
  ISN39_28480 (GlgX) [QPB23431.1]
CBM50
  ISN39_16020 [QPB19078.1]
  ISN39_04680 [QPB20799.1]
CBM50+CBM50
  ISN39_06945 [QPB21189.1]

This is Rhizobium sp. 007.